# RNA biosynthesis > RNA polymerase II-dependent transcription > transcription elongation > SPT4-SPT5 transcription elongation complex

Organism: Beta vulgaris
Source: MapMan bin assignment (PLAZA 5.0)

RNA biosynthesis > RNA polymerase II-dependent transcription > transcription elongation > SPT4-SPT5 transcription elongation complex > component SPT4 (1):
EL10Ac9g23021

RNA biosynthesis > RNA polymerase II-dependent transcription > transcription elongation > SPT4-SPT5 transcription elongation complex > component SPT5 (1):
EL10Ac1g01470

Identifier: 15.3.5.3
Parent bin: RNA biosynthesis > RNA polymerase II-dependent transcription > transcription elongation
Child terms with annotated genes: RNA biosynthesis > RNA polymerase II-dependent transcription > transcription elongation > SPT4-SPT5 transcription elongation complex > component SPT4 (1); RNA biosynthesis > RNA polymerase II-dependent transcription > transcription elongation > SPT4-SPT5 transcription elongation complex > component SPT5 (1)
